MapMan bin: Solute transport > carrier-mediated transport > CDF superfamily
Species: Arabidopsis thaliana
Database: MapMan bin assignment (Mercator4 X4, Ensembl Plants 39)
Identifier: 24.2.9
Parent bin: Solute transport > carrier-mediated transport
Child terms with annotated genes: Solute transport > carrier-mediated transport > CDF superfamily > CaCA family (16); Solute transport > carrier-mediated transport > CDF superfamily > CDF family (11)

Solute transport > carrier-mediated transport > CDF superfamily > CaCA family (16):
CAX5, CAX7, CAX4, MHX, AT1G29020, AT1G53210, CAX9, CCX4, CAX3, AT2G34030, CAX6, AT2G34020, AT5G17850, CAX11, AT1G29025, CAX1

Solute transport > carrier-mediated transport > CDF superfamily > CDF family (11):
- AT2G04620 (zinc transporter-like protein)
- MTPB1 (metal tolerance protein B1)
- MTPA1 (Cation efflux family protein)
- AT1G51610 (Cation efflux family protein)
- AT3G58060 (Cation efflux family protein)
- AT1G79520 (Cation efflux family protein)
- AT2G47830 (Cation efflux family protein)
- ZAT (zinc transporter)
- AT3G12100 (Cation efflux family protein)
- MTPA2 (metal tolerance protein A2)
- AT1G16310 (Cation efflux family protein)
